Glycogen biosynthesis in Sphingobacterium lactis

Class: Glycan biosynthesis. Proteins placed by automatic annotation (unreviewed entries).

Member: starch synthase (EC 2.4.1.21). Genes: glgA (SAMN05421877_10535, A0A1H5XKL5)
  [(1->4)-alpha-D-glucosyl](n) + ADP-alpha-D-glucose = [(1->4)-alpha-D-glucosyl](n+1) + ADP + H(+) [RHEA:18189]
Other members. Genes: glgB (SAMN05421877_10536, A0A1H5XKQ2)
